EMBL GEMs Flavobacterium sasangense DSM 21067: Exchange and demand reactions
Organism: Flavobacterium sasangense DSM 21067
119 reactions.

Boundary reactions, extracellular space, both ways: D-Glucose; H2O; H+; L-Leucine; 3'-AMP; 3-Oxoadipate; Chloride; 5-Methylthio-D-ribose; Acetaldehyde; Acetate; N-Acetylneuraminate; Phosphate; Adenosine; Inosine; Ammonium; 2-Oxoglutarate; L-Malate; L-Asparagine; L-Glutamine; L-Threonine; L-Arginine; Allantoin; Cys-Gly; Maltose; Amylose (n=300 repeat units, alpha-1,4-glc); D Arabinose; Fe3+; Ornithine; L-Aspartate; Arsenite; Arsenate; Potassium; L-Proline; Methanol; Butyrate (n-C4:0); Benzoate; Calcium; Cellulose (n=4 repeating units); Citrate; Magnesium; Mn2+; Co2+; Zinc; Succinate; Formate; Oxalate; CO2; Cu2+; Cu+; O2; L-Glutamate; Cytidine; Deoxyadenosine; Deoxyinosine; Deoxycytidine; Deoxyguanosine; D-Lactate; Dimethyl sulfide; Dimethyl sulfoxide; Deoxyuridine; Celluose (n=500 repeating units, beta-1,4 glc); Phosphoethanolamine KDO(2)-lipid (A); Hexadecanoate (n-C16:0); Ethanol; H2; Fe2+; L-Fucose; Fumarate; Sn-Glycero-3-phosphoethanolamine; D-Galactose; Galactitol; D-Glucuronate; Beta-1,3/1,4-glucan (Barley, n=1500, Glc beta1->3,4 Glc); Beta-1,3/1,4-glucan (Barley, n=6, Glc beta1->3,4 Glc); Beta-1,3/1,4-glucan (Barley, n=4, Glc beta1->3,4 Glc); Glycogen (n=1500 repeat units) (glc alpha 1,4/6 glc); Glycerol; Guanosine; Guanine; Hydrogen sulfide; 4-Hydroxyphenylacetate; Hypoxanthine; Taurine; Isobutyrate; L-Isoleucine; KDO(2)-lipid IV(A); L-alanine-D-glutamate; L-alanine-L-glutamate; L-Lactate; Maltoheptaose; Mannotetraose; Undecaprenyl diphosphate; Nitrite; Nitrate; Uridine; Undecaprenyl diphosphate galactose-rhamnose-mannose-abequose-acetyl; Phthiocerol dimycocerosate A (Mtb); Propionate (n-C3:0); L-Prolinylglycine; Pyruvate; Sulfate; L-Valine; Spermidine; Salmochelin-S4-Fe-III; Salmochelin-S4; Shikimate; Sulfite; Sulfur; D-tartrate; Thiamin; Thymidine; Toluene; Tetradecenoate (n-C14:1); Undecaprenyl phosphate; Xanthine; Xanthosine.

Boundary reactions, cytosol, leaves the system: 5'-deoxyribose; Heme O; Lipoate (protein bound).